Type IV secretion system in Woeseia oceani XK5

Genome GCF_001677435.1 (Gammaproteobacteria); 3 of 18 orthologous groups present.

- VirB4, Type IV secretion system ATPase VirB4 (COG3451): BA177_RS01240 (WP_068612032.1, 874 aa)
- VirD4, Type IV secretion/DNA transfer system ATPase VirD4/TraG/TraD (COG3505): BA177_RS01320 (WP_068612058.1, 674 aa)
- TraF, Type IV secretion/DNA transfer system protease TraF (COG4959): BA177_RS01250 (WP_082989746.1, 168 aa)
Not found in this genome: VirB1 (COG6031), VirB2 (COG3838), VirB3 (COG3702), VirB5 (COG6032), VirB6 (COG3704), VirB7 (COG6033), VirB8 (COG3736), VirB9 (COG3504), VirB10 (COG2948), VirB11 (COG0630), VirD2 (COG3843), VirJ (COG3946), TrbD (COG5268), TrbF (COG3701), TrbL (COG3846)
